EMBL GEMs Amycolatopsis mediterranei U32, a genome-scale metabolic model of Amycolatopsis mediterranei U32: subsystems with one or two reactions
The model file names no subsystems; reactions are grouped by the subsystem or pathway that their identifiers have in BiGG, VMH, KEGG or MetaCyc, so a group may be only a fragment of its pathway.

- Coenzyme A + 3-Oxoadipyl-CoA -> Acetyl-CoA + Succinyl-CoA in the cytosol. 3-oxoadipyl-CoA thiolase (EC 2.3.1.174), encoded by YP_003764071.1 or YP_003766017.1.
Subsystem: Benzoate degradation

- N-Acetyl-D-glucosamine 6-phosphate <-> N-Acetyl-D-glucosamine 1-phosphate in the cytosol. Phosphoacetylglucosamine mutase (EC 5.4.2.3), encoded by YP_003762950.1.
Subsystem: Aminosugars metabolism

- Acyl carrier protein + H2O -> Apoprotein + H+ + Pantetheine 4'-phosphate in the cytosol. [acyl-carrier-protein] phosphodiesterase (EC 3.1.4.14), encoded by YP_003767035.1.
Subsystem: Vitamins & Cofactor Biosynthesis

- Adenosine + GTP -> AMP + GDP + H+ in the cytosol. Adenosine kinase, encoded by YP_003764394.1.
- Adenosine + DGTP -> AMP + DGDP + H+ in the cytosol. Adenosine kinase, encoded by YP_003764394.1.
Subsystem: Purine synthesis

- Acetamide [extracellular space] <-> Acetamide [cytosol]. Acetamide transport, extracellular, no gene assigned.
Subsystem: Transport of unknown mechanism

- 5-amino-1-(5-phospho-D-ribosyl)imidazole + 2 H+ -> 4-Amino-5-hydroxymethyl-2-methylpyrimidine + Glycolaldehyde + Phosphate in the cytosol. 4 amino 5 hydroxymethyl 2 methylpyrimidine synthetase, encoded by YP_003770668.1.
Subsystem: Thiamine metabolism

- 5-amino-1-(5-phospho-D-ribosyl)imidazole + CO2 <-> 5-amino-1-(5-phospho-D-ribosyl)imidazole-4-carboxylate + H+ in the cytosol. Phosphoribosylaminoimidazole carboxylase (EC 4.1.1.21), encoded by (YP_003763212.1 and YP_003763213.1) or (YP_003763212.1 and YP_003770121.1).
Subsystem: IMP Biosynthesis

- Allantoin [extracellular space] + H+ [extracellular space] <-> Allantoin [cytosol] + H+ [cytosol]. Allantoin transport in via proton symport, encoded by YP_003768160.1 or YP_003768771.1.
- ATP + IDP -> ADP + ITP in the cytosol. Nucleoside diphosphate kinase  ATPIDP (EC 2.7.4.6), encoded by YP_003768842.1.
Subsystem: Purine metabolism

- 2-Demethylmenaquinone 8 + S-Adenosyl-L-methionine + H+ -> S-Adenosyl-L-homocysteine + Menaquinol 8 in the cytosol. S-adenosylmethione:2-demthylmenaquinone methyltransferase (menaquinone 8), encoded by YP_003762740.1.
Subsystem: Ubiquinone Biosynthesis

- ATP [cytosol] + H2O [cytosol] + L-Arginine [extracellular space] -> ADP [cytosol] + L-Arginine [cytosol] + H+ [cytosol] + Phosphate [cytosol]. L-arginine transport via ABC system (EC 3.6.3.21), encoded by YP_003771153.1 and YP_003771154.1 and YP_003771155.1.
Subsystem: ATP-driven transport

- L-Arginine + H2O -> Ornithine + Urea in the cytosol. Arginase (EC 3.5.3.1), encoded by YP_003763975.1.
Subsystem: Urea cycle/amino group metabolism

- Betaine aldehyde + H2O + Nicotinamide adenine dinucleotide phosphate -> Glycine betaine + 2 H+ + Nicotinamide adenine dinucleotide phosphate - reduced in the cytosol. Betaine-aldehyde dehydrogenase (EC 1.2.1.8), encoded by YP_003765463.1 or YP_003769673.1.
- H2O + Choline sulfate -> Choline + H+ + Sulfate in the cytosol. CHOLINE-SULFATASE-RXN (EC 3.1.6.6), no gene assigned.
Subsystem: Alternate Carbon and Nitrogen source, Amines and Polyamines Metabolism

- Nicotinamide adenine dinucleotide + R R 2 3 Butanediol <-> H+ + Nicotinamide adenine dinucleotide - reduced + R Acetoin in the cytosol. R R  butanediol dehydrogenase (EC 1.1.1.4), encoded by YP_003769240.1.
- CO2 + H2O <-> H+ + Bicarbonate in the cytosol. HCO3 equilibration reaction (EC 4.2.1.1), encoded by YP_003764418.1 or YP_003765786.1 (can also be spontaneous).
Subsystem: Butanoate metabolism

- ATP [cytosol] + H2O [cytosol] + Choline sulfate [periplasm] -> ADP [cytosol] + H+ [cytosol] + Phosphate [cytosol] + Choline sulfate [cytosol]. Choline sulfate ABC transporter, encoded by YP_003762323.1 and YP_003762325.1 and YP_003762660.1.
Subsystem: Transport, ABC system

- Dihydroneopterin -> Glycolaldehyde + 2 Amino 4 hydroxy 6 hydroxymethyl 7 8 dihydropteridine in the cytosol. Dihydroneopterin aldolase, no gene assigned.
- 4-Aminobenzoate + 2 Amino 4 hydroxy 6 hydroxymethyl 7 8 dihydropteridine -> Dihydropteroate + H2O in the cytosol. Dihydropteroate synthase, encoded by YP_003766061.1.
Subsystem: Folate biosynthesis

- (S)-Dihydroorotate + Menaquinone 6 <-> Orotate + Menaquinol 6 in the cytosol. DHORD3 (EC 1.3.3.1), encoded by YP_003768413.1.
Subsystem: UTP/CTP de novo Synthesis

- 124 H2O + Celluose (n=500 repeating units, beta-1,4 glc) -> 125 Cellulose (n=4 repeating units) in the extracellular space. Endoglucanase (beta-1,4 glc) (extracellular), encoded by YP_003770595.1.
Subsystem: Cellulose Metabolism

- Formate + Nicotinamide adenine dinucleotide -> CO2 + Nicotinamide adenine dinucleotide - reduced in the cytosol. Formate dehydrogenase (EC 1.2.1.2), encoded by YP_003768856.1 and YP_003768860.1.
Subsystem: Methane metabolism

- CO2 + H+ + Ferredoxin (reduced form 4:2) -> Formate + Ferredoxin (oxidized form 4:2) in the cytosol. Formate Dehydrogenase(Ferredoxin dependent), encoded by YP_003764216.1 or YP_003766749.1.
Subsystem: Wood Ljungadhl Pathway

- Nicotinamide adenine dinucleotide phosphate + Reduced ferredoxin <-> H+ + Nicotinamide adenine dinucleotide phosphate - reduced + Oxidized ferredoxin in the cytosol. FRDO (EC 1.18.1.2), encoded by YP_003762762.1 and YP_003762763.1.
- D-Lactate + Menaquinone 6 -> Pyruvate + Menaquinol 6 in the cytosol. LDH D1, encoded by YP_003769143.1.
Subsystem: Respiratory chain

- 5,6,7,8-Tetrahydrofolate + S Aminomethyldihydrolipoylprotein -> 5,10-Methylenetetrahydrofolate + Ammonium + Dihydrolipolprotein in the cytosol. Glycine cleavage complex (EC 2.1.2.10), encoded by YP_003764027.1 or (YP_003764027.1 and YP_003767159.1).
Subsystem: One carbon pool by folate

- Glycolate + O2 -> Glyoxylate + Hydrogen peroxide in the cytosol. Glycolate oxidase (EC 1.1.3.15), encoded by YP_003769991.1 or YP_003771216.1.
- Glyoxylate + H2O + Nicotinamide adenine dinucleotide -> 2 H+ + Nicotinamide adenine dinucleotide - reduced + Oxalate in the cytosol. Glyoxylate oxidase, encoded by YP_003763102.1.
Subsystem: Glyoxylate and dicarboxylate metabolism

- 2 Reduced glutathione + Hydrogen peroxide -> Oxidized glutathione + 2 H2O in the cytosol. Glutathione peridoxase (EC 1.11.1.9), encoded by YP_003763861.1.
- ATP + 2 H2O + 5-Oxoproline -> ADP + L-Glutamate + H+ + Phosphate in the cytosol. 5-Oxoproline amidohydrolase (ATP-hydrolysing) (ir) (EC 3.5.2.9), encoded by YP_003769967.1 or YP_003769968.1.
Subsystem: Glutathione metabolism

- 2-Hydroxyhepta-2-4-dienedioate <-> 2-Oxohept-3-ene-1,7-dioate in the cytosol. 2-hydroxyhepta-2,4-diene-1,7-dioate isomerase, encoded by YP_003765279.1.
- H2O + 2-Oxohept-3-ene-1,7-dioate -> 2,4-Dihydroxyhept-2-enedioate in the cytosol. 2-oxo-hept-3-ene-1,7-dioate hydratase (EC 4.2.1.-), encoded by YP_003770720.1 or YP_003771085.1.
Subsystem: Tyrosine metabolism

- Acetyl-CoA + 20 H+ + 7 Malonyl-CoA + 14 Nicotinamide adenine dinucleotide phosphate - reduced -> 7 CO2 + 8 Coenzyme A + 6 H2O + Hexadecanoate (n-C16:0) + 14 Nicotinamide adenine dinucleotide phosphate in the cytosol. B-ketoacyl synthetase (palmitate, n-C16:0) (EC 2.3.1.85), encoded by YP_003765686.1 and YP_003766188.1.
Subsystem: Fatty acid elongation

- Potassium [cytosol] + H+ [extracellular space] -> H+ [cytosol] + Potassium [extracellular space]. Potassium transport out via proton antiport, encoded by YP_003768146.1.
- Nitrite [cytosol] -> Nitrite [extracellular space]. Nitrite transport, extracellular, encoded by YP_003763340.1.
Subsystem: Channel-type facilitator

- H2O + Laminaribiose -> 2 D-Glucose in the cytosol. Laminaribiase, encoded by YP_003766679.1 or YP_003767415.1.
- 14 H2O + Laminarin (n=30 repeat units, beta -1,3 glc) -> 15 Laminaribiose in the extracellular space. Laminarinase (extracellular), encoded by YP_003770475.1.
Subsystem: Laminarine Metabolism

- D-Glucose 6-phosphate -> 1D-myo-Inositol 1-phosphate in the cytosol. Myo Inositol 1 phosphate synthase (EC 5.5.1.4), encoded by YP_003762564.1 or YP_003771374.1.
Subsystem: Inositol phosphate metabolism

- Coenzyme A + Nicotinamide adenine dinucleotide + Propanal <-> H+ + Nicotinamide adenine dinucleotide - reduced + Propanoyl-CoA in the cytosol. Methylmalonate-semialdehyde dehydrogenase (propanol) (EC 1.2.1.87), encoded by YP_003768763.1.
Subsystem: 1 2 Propanediol Catabolism

- Coenzyme A + Malonate semialdehyde + Nicotinamide adenine dinucleotide -> Acetyl-CoA + CO2 + Nicotinamide adenine dinucleotide - reduced in the cytosol. Methylmalonate-semialdehyde dehydrogenase (malonic semialdehyde) (EC 1.2.1.27), encoded by YP_003765239.1 or YP_003768763.1.
Subsystem: Inositol Metabolism

- Nicotinamide adenine dinucleotide + D-Mannitol -> D-Fructose + H+ + Nicotinamide adenine dinucleotide - reduced in the cytosol. Mannitol dehydrogenase (fructose) (EC 1.1.1.67), encoded by YP_003763091.1.
- Nicotinamide adenine dinucleotide + D-Mannitol <-> H+ + D-Mannose + Nicotinamide adenine dinucleotide - reduced in the cytosol. Mannitol dehydrogenase (EC 1.1.1.255), encoded by YP_003763091.1.
Subsystem: Mannitol Metabolism

- Maltoheptaose -> Maltooligosyltrehalose in the cytosol. MOTS, encoded by YP_003764790.1.
- H2O + Maltooligosyltrehalose -> Maltopentaose + Trehalose in the cytosol. MOTH, encoded by YP_003764791.1.
Subsystem: Sugar Metabolism

- ATP + Deamino-NAD+ + L-Glutamine + H2O -> AMP + L-Glutamate + H+ + Nicotinamide adenine dinucleotide + Diphosphate in the cytosol. Nicotinate-mononucleotide adenylyltransferase (EC 6.3.5.1), encoded by YP_003763432.1.
- H2O + NMN -> Phosphate + N Ribosylnicotinamide C11H15N2O5 in the cytosol. Nicotinamide ribonucleotide phosphohydrolase (EC 3.1.3.5), no gene assigned.
Subsystem: NAD Metabolism

- H+ + Nicotinate + 5-Phospho-alpha-D-ribose 1-diphosphate -> Nicotinate D-ribonucleotide + Diphosphate in the cytosol. NAPRTase (EC 2.4.2.11), encoded by YP_003769828.1.
Subsystem: Nicotinate and nicotinamide metabolism

- H+ + Ammonia <-> Ammonium in the cytosol. Ammomnium proton dissociation, spontaneous (no gene).
Subsystem: Other

- ATP + H2O -> ADP + H+ + Phosphate in the cytosol. Nucleoside-triphosphatase (ATP) (EC 3.6.4.9), encoded by YP_003770085.1 or YP_003770662.1 or YP_003771257.1.
- ATP + H2O -> ADP + H+ + Phosphate in the cytosol. ATP maintenance requirement (EC 3.6.1.15, 3.6.1.3, 3.6.1.5), spontaneous (no gene).
Subsystem: Biomass and maintenance functions

- H+ + Pyruvate + Lipoamide -> CO2 + S-Acetyldihydrolipoamide in the cytosol. Pyruvate dehydrogenase (lipoamide) (EC 1.2.4.1), encoded by YP_003769055.1 or (YP_003769685.1 and YP_003769686.1).
- Coenzyme A + S-Acetyldihydrolipoamide <-> Acetyl-CoA + Dihydrolipoamide in the cytosol. Pyruvate dehydrogenase (dihydrolipoamide) reversible (EC 2.3.1.12), encoded by YP_003769684.1.
Subsystem: Gluconeogenesis

- ATP + Diphosphate -> ADP + Inorganic triphosphate in the cytosol. Polyphosphate kinase, encoded by YP_003763941.1 or YP_003764883.1.
- ATP + Phosphate -> ADP + Diphosphate in the cytosol. Polyphosphate kinase, encoded by YP_003764883.1.
Subsystem: Respiration

- D-4'-Phosphopantothenate + ATP + L-Cysteine -> N-((R)-4-Phosphopantothenoyl)-L-cysteine + AMP + H+ + Diphosphate in the cytosol. 4'-Phosphopantothenate:L-cysteine ligase (EC 6.3.2.5), encoded by YP_003764954.1.
Subsystem: CoA Biosynthesis

- O2 + Pyridoxine -> Hydrogen peroxide + Pyridoxal in the cytosol. Pyridoxine oxidase (EC 1.4.3.5), encoded by YP_003762959.1 or YP_003770539.1.
Subsystem: Vitamin B6 metabolism

- 2 Hydrogen peroxide + Pyridoxamine -> 2 H2O + Ammonium + 0.5 O2 + Pyridoxal in the cytosol. Pyridoxal oxidase (EC 1.4.3.5), encoded by YP_003770539.1.
Subsystem: Pyridoxine Metabolism

- H2O + Raffinose -> D-Fructose + Melibiose in the periplasm. Raffinose hydrolase (EC 3.2.1.26), no gene assigned.
Subsystem: Alternate Carbon source

- ATP + H+ + Sulfate -> Adenosine 5'-phosphosulfate + Diphosphate in the cytosol. Sulfate adenylyltransferase (EC 2.7.7.4), encoded by YP_003765041.1 and YP_003765042.1.
Subsystem: Nucleotides

- H+ [extracellular space] + D-Sorbitol [extracellular space] -> H+ [cytosol] + D-Sorbitol [cytosol]. D sorbitol transport in via proton symport, no gene assigned.
Subsystem: Secondary transporters

- Isochorismate + Succinic semialdehyde -> 2-Succinyl-6-hydroxy-2,4-cyclohexadiene-1-carboxylate + Pyruvate in the cytosol. SHCHCS, encoded by YP_003762732.1.
- Fe2+ + Sirohydrochlorin 2 -> 2 H+ + Siroheme in the cytosol. SHCHF2, encoded by YP_003767167.1.
Subsystem: Cofactor Metabolism

- H+ + Nicotinamide adenine dinucleotide phosphate - reduced + Succinyl-CoA <-> Coenzyme A + Nicotinamide adenine dinucleotide phosphate + Succinic semialdehyde in the cytosol. Succinyl-coA reductase (NADPH) (EC 1.2.1.76), encoded by YP_003766021.1.
Subsystem: Oxidoreduction of electron transfer metabolites

- 8 H+ + Sulfite + 6 Reduced ferredoxin -> 3 H2O + Hydrogen sulfide + 6 Oxidized ferredoxin in the cytosol. Ferredoxin-sulfite reductase (EC 1.8.7.1), no gene assigned.
Subsystem: Sulfur Cysteine and methionine metabolism

- Hydrogen peroxide + Reduced thioredoxin -> 2 H2O + Oxidized thioredoxin in the cytosol. Hydrogen peroxide reductase (thioredoxin) (EC 1.11.1.16), encoded by YP_003763861.1 or (YP_003764860.1 and YP_003769811.1) or (YP_003767154.1 and YP_003769811.1) or (YP_003769811.1 and YP_003771444.1).
Subsystem: Cofactor and Prosthetic Group Metabolism

- 2-Oxoglutarate + L-Tryptophan <-> L-Glutamate + Indolepyruvate in the cytosol. Tryptophan transaminase (EC 2.6.1.27), encoded by YP_003762294.1 or YP_003766943.1 or YP_003771447.1.
Subsystem: Tryptophan metabolism

- H2O + UDP-N-acetyl-D-glucosamine -> N-Acetyl-D-mannosamine + H+ + UDP in the cytosol. UDP-N-acetyl-D-glucosamine 2-epimerase (Hydrolysis) (EC 5.1.3.7), encoded by YP_003762972.1 or YP_003769521.1 or YP_003771002.1.
Subsystem: Aminosugar metabolism